A KEGG organism pathway
Organism: Alternaria alternata (Eukaryotes > Fungi > Ascomycetes > Dothideomycetes)
The steps and any description are KEGG's general ones. This genome's genes are matched to them by orthology.

## Reactions
1-Methylxanthine => 1-Methyluric acid. 1-Methylxanthine + H2O + Oxygen <=> 1-Methyluric acid + Hydrogen peroxide (R07942, EC 1.17.3.2). Catalysed by xanthine dehydrogenase/oxidase: CC77DRAFT_1065456, CC77DRAFT_946656.
1,3,7-Trimethyluric acid => 3,6,8-Trimethylallantoin. 1,3,7-Trimethyluric acid + Oxygen + 2 H2O <=> 3,6,8-Trimethylallantoin + CO2 + Hydrogen peroxide (R07981, EC 1.7.3.3). Catalysed by urate oxidase: CC77DRAFT_1017270.
1,7-Dimethylxanthine => 1,7-Dimethyluric acid. 1,7-Dimethylxanthine + Oxygen + H2O <=> 1,7-Dimethyluric acid + Hydrogen peroxide (R07977, EC 1.17.3.2). Catalysed by xanthine dehydrogenase/oxidase: CC77DRAFT_1065456, CC77DRAFT_946656.
Theobromine => 3,7-Dimethyluric acid. Theobromine + H2O + Oxygen <=> 3,7-Dimethyluric acid + Hydrogen peroxide (R07978, EC 1.17.3.2). Catalysed by xanthine dehydrogenase/oxidase: CC77DRAFT_1065456, CC77DRAFT_946656.
7-Methylxanthine => 7-Methyluric acid. 7-Methylxanthine + Oxygen + H2O <=> 7-Methyluric acid + Hydrogen peroxide (R07979, EC 1.17.3.2). Catalysed by xanthine dehydrogenase/oxidase: CC77DRAFT_1065456, CC77DRAFT_946656.

The pathway described above: Caffeine metabolism - Alternaria alternata
KEGG pathway aalt00232
Class: Metabolism > Biosynthesis of other secondary metabolites
